# Cellular respiration > oxidative phosphorylation > NADH dehydrogenase complex

Organism: Beta vulgaris subsp. vulgaris
Source: MapMan bin assignment (MapMan store resource 534)

Cellular respiration > oxidative phosphorylation > NADH dehydrogenase complex > module N (electron input) (3):
bv5_120280_wxkz bv2_047050_skje bv6_151270_ioyc

Cellular respiration > oxidative phosphorylation > NADH dehydrogenase complex > module Q (electron output) (5):
nad7 bv2_033350_cyas bv9_217480_nskz bv_029410_tcig q9mff5

Cellular respiration > oxidative phosphorylation > NADH dehydrogenase complex > module P (proton translocation) (11):
bv_011070_qnct bv_042200_yhak nad2 nad3 nad5 nad6 q9mf61 q9mf62 q9mf78 q9mfa0 q9mfd5

Cellular respiration > oxidative phosphorylation > NADH dehydrogenase complex > non-core modules (36):
bv1_002850_gwdi, bv1_005800_dyxj, bv1_014940_gqhm, bv1_019360_hkck, bv2_035740_uxee, bv2_039610_jywm, bv2_041840_kcea, bv2_041860_jrmt, bv2_041970_uhog, bv2_047020_kqdt, bv3_049880_ytyu, bv3_049960_erzq, bv3_056850_dwak, bv3_060550_yrnn, bv3_060930_onfe, bv4_089980_taio, bv5_110890_sxxm, bv5_118830_pzfc, bv5_122800_adre, bv5_124630_jpsz, bv5_125760_hfgs, bv6_129090_pqts, bv6_129100_syay, bv6_131700_qcyi, bv6_144870_uqww,
bv6_145620_fzps, bv6_147340_inua, bv7_156610_uuer, bv7_163320_iifx, bv7_166550_odhm, bv7_176000_qirp, bv9_203400_hmut, bv9_211910_gqsq, bv9_216410_wyqo, bv_009540_uosi, bv_029700_pdpp

Cellular respiration > oxidative phosphorylation > NADH dehydrogenase complex > assembly (10):
bv_008990_sxxw, bv8_187600_imqg, bv1_011420_xtug, bv5_098020_fxrn, bv_004090_iain, bv4_071230_moyw, bv5_105520_niuu, bv4_088430_puqh, bv2_037380_kxan, bv4_071240_tjgm

Identifier: 2.4.1
Parent bin: Cellular respiration > oxidative phosphorylation
Child terms with annotated genes: Cellular respiration > oxidative phosphorylation > NADH dehydrogenase complex > module N (electron input) (3); Cellular respiration > oxidative phosphorylation > NADH dehydrogenase complex > module Q (electron output) (5); Cellular respiration > oxidative phosphorylation > NADH dehydrogenase complex > module P (proton translocation) (11); Cellular respiration > oxidative phosphorylation > NADH dehydrogenase complex > non-core modules (36); Cellular respiration > oxidative phosphorylation > NADH dehydrogenase complex > assembly (10)
